A KEGG organism pathway
Organism: Agrobacterium salinitolerans (Prokaryotes > Bacteria > Alphaproteobacteria > Agrobacterium)
Projected from a reference pathway through KEGG orthologs, so not all of it need apply to this organism.
Only part of this genome's gene assignments is listed here.

Reaction sequence 1:
Step 1: Pantothenate => D-4'-Phosphopantothenate. ATP + Pantothenate <=> ADP + D-4'-Phosphopantothenate (R03018, EC 2.7.1.33). Catalysed by type I pantothenate kinase: coaA (CFBP5507_13155).
Step 2: D-4'-Phosphopantothenate => (R)-4'-Phosphopantothenoyl-L-cysteine. CTP + D-4'-Phosphopantothenate + L-Cysteine <=> CMP + Diphosphate + (R)-4'-Phosphopantothenoyl-L-cysteine (R04231, EC 6.3.2.5). Catalysed by phosphopantothenoylcysteine decarboxylase / phosphopantothenate---cysteine ligase: coaBC (CFBP5507_14645).
Step 3: (R)-4'-Phosphopantothenoyl-L-cysteine => Pantetheine 4'-phosphate. (R)-4'-Phosphopantothenoyl-L-cysteine <=> Pantetheine 4'-phosphate + CO2 (R03269, EC 4.1.1.36). Catalysed by phosphopantothenoylcysteine decarboxylase / phosphopantothenate---cysteine ligase: coaBC.
Step 4: Pantetheine 4'-phosphate <=> Dephospho-CoA. ATP + Pantetheine 4'-phosphate <=> Diphosphate + Dephospho-CoA (R03035, EC 2.7.7.3). Catalysed by pantetheine-phosphate adenylyltransferase: coaD (CFBP5507_07045).
Step 5: Dephospho-CoA => CoA. ATP + Dephospho-CoA <=> ADP + CoA (R00130, EC 2.7.1.24). Catalysed by dephospho-CoA kinase: coaE (CFBP5507_12990).

Reaction sequence 2 (genes listed for only part of it):
Step 1: 3-Methyl-2-oxobutanoic acid => 2-Dehydropantoate. 5,10-Methylenetetrahydrofolate + 3-Methyl-2-oxobutanoic acid + H2O <=> Tetrahydrofolate + 2-Dehydropantoate (R01226, EC 2.1.2.11). Catalysed by 3-methyl-2-oxobutanoate hydroxymethyltransferase: panB (CFBP5507_21545).
Step 2: 2-Dehydropantoate <=> (R)-Pantoate. Reaction R02472.
Step 3: New starting compound: Spermine => 3-Aminopropanal. Reaction R09076.
Step 4: 3-Aminopropanal => beta-Alanine. 3-Aminopropanal + NAD+ + H2O <=> beta-Alanine + NADH + H+ (R00904, EC 1.2.1.3). Catalysed by aldehyde dehydrogenase (NAD+): CFBP5507_19175, CFBP5507_21760, CFBP5507_23685, CFBP5507_24185.
Step 5: (R)-Pantoate + beta-Alanine => Pantothenate. ATP + (R)-Pantoate + beta-Alanine <=> AMP + Diphosphate + Pantothenate (R02473, EC 6.3.2.1). Catalysed by pantoate--beta-alanine ligase: panC (CFBP5507_21550).

Further reactions:
Pantetheine 4'-phosphate <=> Dephospho-CoA. Dephospho-CoA + H2O <=> Pantetheine 4'-phosphate + AMP (R03036, EC 3.6.1.9). Catalysed by nucleoside triphosphate diphosphatase: mazG (CFBP5507_05585).
CoA + Apo-[acyl-carrier protein] => Acyl-carrier protein + Adenosine 3',5'-bisphosphate. CoA + Apo-[acyl-carrier protein] <=> Adenosine 3',5'-bisphosphate + Acyl-carrier protein (R01625, EC 2.7.8.7). Catalysed by holo-[acyl-carrier protein] synthase: acpS (CFBP5507_03315).
Pyruvate => (S)-2-Acetolactate. (S)-2-Acetolactate + CO2 <=> 2 Pyruvate (R00226, EC 2.2.1.6). Catalysed by acetolactate synthase I/II/III large subunit: CFBP5507_08985; acetolactate synthase I/III small subunit: ilvN (CFBP5507_08980).
(S)-2-Acetolactate => (R)-2,3-Dihydroxy-3-methylbutanoate. (R)-2,3-Dihydroxy-3-methylbutanoate + NADP+ <=> (S)-2-Acetolactate + NADPH + H+ (R04439, EC 1.1.1.86). Catalysed by ketol-acid reductoisomerase: ilvC (CFBP5507_08885).
(R)-2,3-Dihydroxy-3-methylbutanoate => 3-Methyl-2-oxobutanoic acid. (R)-2,3-Dihydroxy-3-methylbutanoate <=> 3-Methyl-2-oxobutanoic acid + H2O (R04441, EC 4.2.1.9). Catalysed by dihydroxy-acid dehydratase: ilvD (CFBP5507_08480).
5,6-Dihydrouracil => 3-Ureidopropionate. 5,6-Dihydrouracil + H2O <=> 3-Ureidopropionate (R02269, EC 3.5.2.2). Catalysed by dihydropyrimidinase: hydA (CFBP5507_10650).
Pantetheine => Pantetheine 4'-phosphate. ATP + Pantetheine <=> ADP + Pantetheine 4'-phosphate (R02971, EC 2.7.1.33). Catalysed by type I pantothenate kinase: coaA.
N-((R)-Pantothenoyl)-L-cysteine => (R)-4'-Phosphopantothenoyl-L-cysteine. ATP + N-((R)-Pantothenoyl)-L-cysteine <=> ADP + (R)-4'-Phosphopantothenoyl-L-cysteine (R04391, EC 2.7.1.33). Catalysed by type I pantothenate kinase: coaA.

The pathway described above: Pantothenate and CoA biosynthesis - Agrobacterium salinitolerans
KEGG pathway asal00770
Class: Metabolism > Metabolism of cofactors and vitamins

Modules complete in this genome:
Valine/isoleucine biosynthesis, pyruvate => valine / 2-oxobutanoate => isoleucine (M00019)
Coenzyme A biosynthesis, pantothenate => CoA (M00120)
